# Photosynthesis > photophosphorylation > Cytb6/f to PS-I electron carriers > cytochrome hemoprotein (Cytc6a)

Organism: Dioscorea dumetorum
Source: MapMan bin assignment (PLAZA 5.0)

Genes assigned to this bin (2):
- DDU384G0006
- DDU693G0419

Identifier: 1.1.3.2
Parent bin: Photosynthesis > photophosphorylation > Cytb6/f to PS-I electron carriers
